# Riboflavin metabolism - Pseudomonas plecoglossicida
KEGG pathway ppj00740
Organism: Pseudomonas plecoglossicida (Prokaryotes > Bacteria > other Gammaproteobacteria > Pseudomonas)
Projected from a reference pathway through KEGG orthologs, so not all of it need apply to this organism.
Class: Metabolism > Metabolism of cofactors and vitamins

## Riboflavin biosynthesis, plants and bacteria, GTP => riboflavin/FMN/FAD (module M00125, complete in this genome)
(1) GTP => 2,5-Diamino-6-(5-phospho-D-ribosylamino)pyrimidin-4(3H)-one. GTP + 4 H2O <=> Formate + 2,5-Diamino-6-(5-phospho-D-ribosylamino)pyrimidin-4(3H)-one + 2 Orthophosphate (R00425, EC 3.5.4.25). Catalysed by GTP cyclohydrolase II: RK21_04491; 3,4-dihydroxy 2-butanone 4-phosphate synthase / GTP cyclohydrolase II: RK21_04497, RK21_01363.
(2) 2,5-Diamino-6-(5-phospho-D-ribosylamino)pyrimidin-4(3H)-one => 5-Amino-6-(5'-phosphoribosylamino)uracil. 2,5-Diamino-6-(5-phospho-D-ribosylamino)pyrimidin-4(3H)-one + H2O <=> 5-Amino-6-(5'-phosphoribosylamino)uracil + Ammonia (R03459, EC 3.5.4.26). Catalysed by diaminohydroxyphosphoribosylaminopyrimidine deaminase / 5-amino-6-(5-phosphoribosylamino)uracil reductase: RK21_04499.
(3) 5-Amino-6-(5'-phosphoribosylamino)uracil => 5-Amino-6-(5'-phospho-D-ribitylamino)uracil. 5-Amino-6-(5'-phospho-D-ribitylamino)uracil + NADP+ <=> 5-Amino-6-(5'-phosphoribosylamino)uracil + NADPH + H+ (R03458, EC 1.1.1.193). Catalysed by diaminohydroxyphosphoribosylaminopyrimidine deaminase / 5-amino-6-(5-phosphoribosylamino)uracil reductase: RK21_04499.
(4) 5-Amino-6-(5'-phospho-D-ribitylamino)uracil => 5-Amino-6-(1-D-ribitylamino)uracil. 5-Amino-6-(5'-phospho-D-ribitylamino)uracil + H2O <=> 5-Amino-6-(1-D-ribitylamino)uracil + Orthophosphate (R07280, EC 3.1.3.104). Catalysed by FMN hydrolase / 5-amino-6-(5-phospho-D-ribitylamino)uracil phosphatase: RK21_04863.
(5) New starting compound: D-Ribulose 5-phosphate => L-3,4-Dihydroxybutan-2-one 4-phosphate. D-Ribulose 5-phosphate <=> L-3,4-Dihydroxybutan-2-one 4-phosphate + Formate (R07281, EC 4.1.99.12). Catalysed by 3,4-dihydroxy 2-butanone 4-phosphate synthase: RK21_04485; 3,4-dihydroxy 2-butanone 4-phosphate synthase / GTP cyclohydrolase II: RK21_04497, RK21_01363.
(6) 5-Amino-6-(1-D-ribitylamino)uracil + L-3,4-Dihydroxybutan-2-one 4-phosphate => 6,7-Dimethyl-8-(D-ribityl)lumazine. 5-Amino-6-(1-D-ribitylamino)uracil + L-3,4-Dihydroxybutan-2-one 4-phosphate <=> 6,7-Dimethyl-8-(D-ribityl)lumazine + 2 H2O + Orthophosphate (R04457, EC 2.5.1.78). Catalysed by 6,7-dimethyl-8-ribityllumazine synthase: RK21_04496.
(7) 6,7-Dimethyl-8-(D-ribityl)lumazine => Riboflavin. 2 6,7-Dimethyl-8-(D-ribityl)lumazine <=> Riboflavin + 5-Amino-6-(1-D-ribitylamino)uracil (R00066, EC 2.5.1.9). Catalysed by riboflavin synthase: RK21_04498, RK21_01657.
(8) Riboflavin => FMN. ATP + Riboflavin <=> ADP + FMN (R00549, EC 2.7.1.26). Catalysed by riboflavin kinase / FMN adenylyltransferase: RK21_04399.
(9) FMN => FAD. ATP + FMN <=> Diphosphate + FAD (R00161, EC 2.7.7.2). Catalysed by riboflavin kinase / FMN adenylyltransferase: RK21_04399.

## Further reactions
* FMN => Riboflavin. FMN + H2O <=> Riboflavin + Orthophosphate (R00548, EC 3.1.3.102). Catalysed by FMN hydrolase / 5-amino-6-(5-phospho-D-ribitylamino)uracil phosphatase: RK21_04863.
* Reduced FMN => Dimethylbenzimidazole. Reduced FMN + Oxygen <=> Dimethylbenzimidazole + D-Erythrose 4-phosphate + H2O (R09083, EC 1.13.11.79). Catalysed by 5,6-dimethylbenzimidazole synthase: RK21_03729.
* Dimethylallyl phosphate + Reduced FMN => Prenylated FMNH2. Dimethylallyl phosphate + Reduced FMN <=> Prenylated FMNH2 + Orthophosphate (R11225, EC 2.5.1.129). Catalysed by flavin prenyltransferase: RK21_04462.
* FMN => Reduced FMN. Reduced FMN + NADP+ <=> FMN + NADPH + H+ (R05706, EC 1.5.1.38). Catalysed by FMN reductase: RK21_05334.
* Dimethylallyl diphosphate => Dimethylallyl phosphate. Dimethylallyl diphosphate + H2O <=> Dimethylallyl phosphate + Orthophosphate (R12896, EC 3.6.1.-). Catalysed by ADP-ribose diphosphatase: RK21_05611.

## Modules complete in this genome
* Riboflavin biosynthesis, plants and bacteria, GTP => riboflavin/FMN/FAD (M00125)
